Reactions with no subsystem in Lactobacillus cacaonum DSM 21116
Subsystem of EMBL GEMs Lactobacillus cacaonum DSM 21116, a genome-scale metabolic model of Lactobacillus cacaonum DSM 21116. It holds 12 reactions and 10 genes.

1. Alcohol dehydrogenase (ethanol, NADP) (ALCD2yi), EC 1.1.1.71
   Acetaldehyde + H+ + NADPH → Ethanol + NADP+  (cytosol)
   Genes: WP_057828544.1

2. Cystathionine b synthase (CYSTS_2)
   L-Homocysteine + L-Serine → H2O + L Cystathionine  (cytosol)
   Genes: WP_057829225.1

3. Cystathionine g lyase (CYSTGL_1)
   H2O + L Cystathionine → 2-Oxobutanoate + L-Cysteine + Ammonium  (cytosol)
   Genes: WP_057829224.1

4. SCYSSL (SCYSSL_1)
   2 Reduced glutathione + S-Sulfo-L-cysteine ⇌ L-Cysteine + Oxidized glutathione + H+ + Sulfite  (cytosol)

5. O succinylhomoserine lyase  L cysteine (SHSL1_1)
   L-Cysteine + O-Succinyl-L-homoserine → H+ + Succinate + L Cystathionine  (cytosol)
   Genes: WP_083486944.1

6. Biomass reaction (Growth)
   0.000215957 10-Formyltetrahydrofolate + 0.497466 L-Alanine + 0.000215957 S-Adenosyl-L-methionine + 0.286451 L-Arginine + 0.233442 L-Asparagine + 0.233442 L-Aspartate + 52.4155 ATP + 0.00504062 Calcium + 0.00504062 Chloride + 0.000557809 CoA + 9.68419e-05 Co2+ + 0.129292 CTP + 0.000686609 Cu2+ + 0.0886878 L-Cysteine + 0.0253397 DATP + 0.0261638 DCTP + 0.0261638 DGTP + 0.0253397 DTTP + 0.000215957 FAD + 0.00650293 Fe2+ + 0.00756142 Fe3+ + 0.254849 L-Glutamine + 0.254849 L-Glutamate + 0.59329 Glycine + 0.208303 GTP + 47.0666 H2O + 0.0917461 L-Histidine + 0.281354 L-Isoleucine + 0.189029 Potassium + 0.436303 L-Leucine + 0.332324 L-Lysine + 0.148832 L-Methionine + 0.00840103 Magnesium + 0.000215957 5,10-Methylenetetrahydrofolate + 0.000669178 Mn2+ + 9.68419e-05 Menaquinol 8 + 0.00177318 NAD+ + 0.000432883 NADP+ + 0.179414 L-Phenylalanine + 0.214074 L-Proline + 0.000215957 Pyridoxal 5'-phosphate + 0.000215957 Riboflavin + 0.208977 L-Serine + 0.004201 Sulfate + 0.000215957 5,6,7,8-Tetrahydrofolate + 0.000215957 Thiamine diphosphate + 0.245675 L-Threonine + 0.0550478 L-Tryptophan + 0.133541 L-Tyrosine + 0.0968419 Undecaprenyl-diphospho-N-acetylmuramoyl-(N-acetylglucosamine)-L-ala-D-glu-meso-2,6-diaminopimeloyl-D-ala-D-ala + 0.139553 UTP + 0.409798 L-Valine + 0.000330231 Zinc → 52.2462 ADP + 52.2462 H+ + 52.242 Phosphate + 0.749462 Diphosphate  (cytosol)

7. Glutathione peroxidase (GTHPe_1)
   Oxidized glutathione + 2 H2O ⇌ 2 Reduced glutathione + Hydrogen peroxide  (extracellular space)
   Genes: WP_057828565.1

8. Hydroxymethylglutaryl CoA synthase (ir) (HMGCOASi), EC 2.3.3.10
   Acetoacetyl-CoA + Acetyl-CoA + H2O → CoA + H+ + Hydroxymethylglutaryl CoA  (cytosol)
   Genes: WP_057829304.1

9. Hydroxymethylglutaryl CoA reductase (ir) (HMGCOARi), EC 1.1.1.34
   2 H+ + 2 NADPH + Hydroxymethylglutaryl CoA → CoA + 2 NADP+ + R Mevalonate  (cytosol)
   Genes: WP_057828107.1

10. IMP cyclohydrolase (ICH), EC 3.5.4.10
   5-Formamido-1-(5-phospho-D-ribosyl)imidazole-4-carboxamide → H2O + IMP  (cytosol)
   Genes: WP_057829447.1

11. Nicotinate phosphoribosyltransferase (NCTPPRT)
   Nicotinate D-ribonucleotide + Diphosphate ⇌ H+ + Nicotinate + 5-Phospho-alpha-D-ribose 1-diphosphate  (cytosol)
   Genes: WP_057829602.1

12. Phosphoglycerate mutase (PGM_1), EC 5.4.2.12
   3-Phospho-D-glycerate ⇌ D-Glycerate 2-phosphate  (cytosol)
   Genes: WP_057828966.1